Bifidobacterium breve 689b: enzymatic reactions outside pathways, EC 2.5

Source: Bifidobacterium_breve_689b_PGDB

Reactions:
- prenyl diphosphate + an adenosine37 in tRNA => N6-(3-methylbut-2-en-1-yl)-adenosine37 in tRNA + diphosphate (EC 2.5.1.75; RXN0-6274)
   enzyme: tRNA dimethylallyltransferase, encoded by miaA (KFKCNJGC_01236)
- O-succinyl-L-homoserine + hydrogen sulfide <=> H+ + L-homocysteine + succinate (EC 2.5.1.48; RXN-9384)
   enzyme: Cystathionine gamma-synthase, encoded by metB (KFKCNJGC_00525)
- O-succinyl-L-homoserine + methanethiol <=> L-methionine + succinate + H+ (EC 2.5.1.48; RXN-18602)
   enzyme: Cystathionine gamma-synthase, encoded by metB (KFKCNJGC_00525)
- all-trans-tridecaprenyl diphosphate + 1,4-dihydroxy-2-naphthoate + H+ => demethylmenaquinol-13 + diphosphate + CO2 (EC 2.5.1.74; RXN-9365)
   enzyme: 1,4-dihydroxy-2-naphthoate octaprenyltransferase, encoded by menA (KFKCNJGC_01632)
- geranylgeranyl diphosphate + 1,4-dihydroxy-2-naphthoate + H+ => demethylmenaquinol-4 + diphosphate + CO2 (EC 2.5.1.74; RXN-19668)
   enzyme: 1,4-dihydroxy-2-naphthoate octaprenyltransferase, encoded by menA (KFKCNJGC_01632)
- all-trans-dodecaprenyl diphosphate + 1,4-dihydroxy-2-naphthoate + H+ => demethylmenaquinol-12 + diphosphate + CO2 (EC 2.5.1.74; RXN-9360)
   enzyme: 1,4-dihydroxy-2-naphthoate octaprenyltransferase, encoded by menA (KFKCNJGC_01632)
- an all-trans-polyisoprenyl diphosphate + 1,4-dihydroxy-2-naphthoate + H+ => a 2-demethylmenaquinol + diphosphate + CO2 (EC 2.5.1.74; RXN-11047)
   enzyme: 1,4-dihydroxy-2-naphthoate octaprenyltransferase, encoded by menA (KFKCNJGC_01632)
- (2Z,6E)-farnesyl diphosphate + 7 3-methylbut-3-en-1-yl diphosphate <=> mono-trans,octa-cis-decaprenyl diphosphate + 7 diphosphate (EC 2.5.1.86; RXN-11023)
   enzyme: Decaprenyl diphosphate synthase, encoded by uppS (KFKCNJGC_00681)
